Organism: Rhodovulum kholense. Proteins placed by automatic annotation (unreviewed entries).

Member: UDP-N-acetylglucosamine diphosphorylase (EC 2.7.7.23); glucosamine-1-phosphate N-acetyltransferase (EC 2.3.1.157). Genes: glmU (C8N38_106167, A0A8E2VM14)
  N-acetyl-alpha-D-glucosamine 1-phosphate + UTP + H(+) = UDP-N-acetyl-alpha-D-glucosamine + diphosphate [RHEA:13509]
  alpha-D-glucosamine 1-phosphate + acetyl-CoA = N-acetyl-alpha-D-glucosamine 1-phosphate + CoA + H(+) [RHEA:13725]
Member: UDP-3-O-(3-hydroxymyristoyl)glucosamine N-acyltransferase (EC 2.3.1.191). Genes: lpxD (C8N38_101456, A0A8E2VN49)
  a UDP-3-O-[(3R)-3-hydroxyacyl]-alpha-D-glucosamine + a (3R)-hydroxyacyl-[ACP] = a UDP-2-N,3-O-bis[(3R)-3-hydroxyacyl]-alpha-D-glucosamine + holo-[ACP] + H(+) [RHEA:53836]
Member: lipid-A-disaccharide synthase (EC 2.4.1.182). Genes: lpxB (C8N38_101199, A0A8E2VMN4)
  a lipid X + a UDP-2-N,3-O-bis[(3R)-3-hydroxyacyl]-alpha-D-glucosamine = a lipid A disaccharide + UDP + H(+) [RHEA:67828]

Pathway: LPS lipid A biosynthesis (bacterial outer membrane biogenesis) in Rhodovulum kholense.
